EMBL GEMs Mycobacterium setense DSM 45070: Threonine and Lysine Metabolism
Organism: Mycobacterium setense DSM 45070
13 reactions and 17 genes.
The model file names no subsystems; reactions are grouped by the subsystem or pathway that their identifiers have in BiGG, VMH, KEGG or MetaCyc, so a group may be only a fragment of its pathway.

- L-Aspartate + ATP <=> 4-Phospho-L-aspartate + ADP in the cytosol. Aspartate kinase (EC 2.7.2.4), encoded by WP_039325966.1.
- L-Aspartate 4-semialdehyde + NADP+ + Phosphate <=> 4-Phospho-L-aspartate + H+ + NADPH in the cytosol. Aspartate-semialdehyde dehydrogenase (EC 1.2.1.11), encoded by WP_039382514.1.
- L-Allo-threonine + NADP+ <=> L-2-Amino-3-oxobutanoate + H+ + NADPH in the cytosol. L-allo-threonine dehydrogenase (EC 1.1.1.381), encoded by WP_039377548.1.
- L-Homoserine + NADP+ <=> L-Aspartate 4-semialdehyde + H+ + NADPH in the cytosol. Homoserine dehydrogenase (NADPH) (EC 1.1.1.3), encoded by WP_039381250.1.
- L-Aspartate 4-semialdehyde + Pyruvate => 2,3-Dihydrodipicolinate + H+ + 2 H2O in the cytosol. Dihydrodipicolinate synthase, encoded by WP_039319246.1 or WP_039378462.1 or WP_039378847.1.
- 2,3-Dihydrodipicolinate + H+ + NADPH => NADP+ + 2,3,4,5-Tetrahydrodipicolinate in the cytosol. Dihydrodipicolinate reductase (NADPH) (EC 1.3.1.26), encoded by WP_039313215.1 or WP_039319197.1.
- H2O + Succinyl-CoA + 2,3,4,5-Tetrahydrodipicolinate => CoA + N-Succinyl-2-L-amino-6-oxoheptanedioate in the cytosol. Tetrahydrodipicolinate succinylase (EC 2.3.1.117), encoded by WP_039381373.1.
- 2-Oxoglutarate + N-Succinyl-LL-2,6-diaminoheptanedioate <=> L-Glutamate + N-Succinyl-2-L-amino-6-oxoheptanedioate in the cytosol. Succinyldiaminopimelate transaminase (EC 2.6.1.17), encoded by WP_039378914.1 or WP_039382047.1.
- ATP + L-Homoserine => ADP + H+ + O-Phospho-L-homoserine in the cytosol. Homoserine kinase (EC 2.7.1.39), encoded by WP_039323407.1.
- H2O + O-Phospho-L-homoserine => Phosphate + L-Threonine in the cytosol. Threonine synthase (EC 4.2.3.1), encoded by WP_039381246.1.
- H2O + N-Succinyl-LL-2,6-diaminoheptanedioate => LL-2,6-Diaminoheptanedioate + Succinate in the cytosol. Succinyl-diaminopimelate desuccinylase (EC 3.5.1.18), encoded by WP_039381372.1.
- LL-2,6-Diaminoheptanedioate <=> Meso-2,6-Diaminoheptanedioate in the cytosol. Diaminopimelate epimerase (EC 5.1.1.7), encoded by WP_039320482.1.
- Meso-2,6-Diaminoheptanedioate + H+ => CO2 + L-Lysine in the cytosol. Diaminopimelate decarboxylase (EC 4.1.1.20), encoded by WP_039381251.1.